Pathway: alpha-Linolenic acid metabolism - Taurulus bubalis (long-spined sea-scorpion)
KEGG pathway tbu00592
Organism: Taurulus bubalis (long-spined sea-scorpion)
Projected from a reference pathway through KEGG orthologs, so not all of it need apply to this organism.
Only part of this genome's gene assignments is listed here.
Class: Metabolism > Lipid metabolism

Reactions:
  OPC8-CoA => trans-2-Enoyl-OPC8-CoA. OPC8-CoA + FAD <=> trans-2-Enoyl-OPC8-CoA + FADH2 (R07888, EC 1.3.3.6). Catalysed by acyl-CoA oxidase: acox3 (306733760), acox1 (306737338).
  OPC6-CoA => trans-2-Enoyl-OPC6-CoA. OPC6-CoA + FAD <=> trans-2-Enoyl-OPC6-CoA + FADH2 (R07892, EC 1.3.3.6). Catalysed by acyl-CoA oxidase: acox3, acox1.
  OPC4-CoA => trans-2-Enoyl-OPC4-CoA. OPC4-CoA + FAD <=> trans-2-Enoyl-OPC4-CoA + FADH2 (R07896, EC 1.3.3.6). Catalysed by acyl-CoA oxidase: acox3, acox1.
  Phosphatidylcholine => (9Z,12Z,15Z)-Octadecatrienoic acid. Phosphatidylcholine + H2O <=> 1-Acyl-sn-glycero-3-phosphocholine + (9Z,12Z,15Z)-Octadecatrienoic acid (R07859, EC 3.1.1.4). Catalysed by secretory phospholipase A2: pla2g12a (306737673), pla2g12b (306738371), pla2g10 (306749911), LOC306751162 (306751162); cytosolic phospholipase A2: pla2g4ab (306739549); calcium-independent phospholipase A2: pla2g6 (306737685).
